External stimuli response > pathogen > effector-triggered immunity (ETI) network > EDS1-PAD4/SAG101 signalling heterodimers
Coffea canephora, MapMan bin assignment (PLAZA 5.0)

Identifier: 26.9.2.4
Parent bin: External stimuli response > pathogen > effector-triggered immunity (ETI) network
Child terms with annotated genes: External stimuli response > pathogen > effector-triggered immunity (ETI) network > EDS1-PAD4/SAG101 signalling heterodimers > component EDS1 (2); External stimuli response > pathogen > effector-triggered immunity (ETI) network > EDS1-PAD4/SAG101 signalling heterodimers > component PAD4 (1); External stimuli response > pathogen > effector-triggered immunity (ETI) network > EDS1-PAD4/SAG101 signalling heterodimers > component SAG101 (1)

External stimuli response > pathogen > effector-triggered immunity (ETI) network > EDS1-PAD4/SAG101 signalling heterodimers > component EDS1 (2):
Cc04_g16220, Cc02_g33900

External stimuli response > pathogen > effector-triggered immunity (ETI) network > EDS1-PAD4/SAG101 signalling heterodimers > component PAD4 (1):
Cc02_g33900

External stimuli response > pathogen > effector-triggered immunity (ETI) network > EDS1-PAD4/SAG101 signalling heterodimers > component SAG101 (1):
Cc07_g02580
